Protein lipoylation via exogenous pathway in Scleropages formosus

Class: Protein modification. Proteins placed by automatic annotation (unreviewed entries).

Sub-pathway: protein N(6)-(lipoyl)lysine from lipoate
Step 2 of 2: lipoyl amidotransferase (EC 2.3.1.200). Genes: ENSSFOG00015000518.2 (A0A8C9QMG6)
  N(6)-[(R)-lipoyl]-L-lysyl-[glycine-cleavage complex H protein] + L-lysyl-[lipoyl-carrier protein] = L-lysyl-[glycine-cleavage complex H protein] + N(6)-[(R)-lipoyl]-L-lysyl-[lipoyl-carrier protein] [RHEA:16413]
  (R)-lipoyl-5'-AMP + L-lysyl-[lipoyl-carrier protein] = N(6)-[(R)-lipoyl]-L-lysyl-[lipoyl-carrier protein] + AMP + 2 H(+) [RHEA:20473]
